Path2Models BMID000000142356: Cyanoamino acid metabolism
Organism: Streptomyces hygroscopicus subsp. jinggangensis (strain 5008)
11 reactions and 21 genes.
The model assigns no subsystems; reactions are grouped by the KEGG pathway of their KEGG reaction, so a group may be only a fragment of its pathway. Arrows are two-way because the pipeline did not curate directions.

- (6R)-5,10-methylenetetrahydrofolate + H2O + glycine <=> L-serine + (6S)-5,6,7,8-tetrahydrofolate in the intracellular. 5,10-Methylenetetrahydrofolate:glycine hydroxymethyltransferase (EC 2.1.2.1), encoded by SHJG_1843 or SHJG_5966 or SHJG_6445 or SHJG_6559 or SHJG_6561. KEGG R00945.
- H2O + gamma-Glutamyl-beta-cyanoalanine <=> H(+) + 3-cyano-L-alaninate + L-glutamate in the intracellular. (5-Glutamyl)-peptide:amino-acid 5-glutamyltransferase (EC 2.3.2.2), encoded by SHJG_7393 or SHJG_7413 or SHJG_8634. KEGG R03970.
- H2O + gamma-glutamyl-beta-aminopropiononitrile <=> β-aminopropionitrile + L-glutamate in the intracellular. gamma-Glutamyl-beta-aminopropiononitrile amidohydrolase (EC 2.3.2.2), encoded by SHJG_7393 or SHJG_7413 or SHJG_8634. KEGG R03971.
- H2O + linamarin <=> beta-D-glucose + 2-hydroxy-2-methylpropanenitrile in the intracellular. RXN-5341.c (EC 3.2.1.21), encoded by SHJG_0185 or SHJG_1896 or SHJG_4298 or SHJG_4303 or SHJG_6638 or SHJG_7534 or SHJG_7710 or SHJG_7995. KEGG R10040.
- beta-D-glucose + (2R)-2-hydroxy-2-methylbutanenitrile <=> lotaustralin + H2O in the intracellular. RXN-9674.c (EC 3.2.1.21), encoded by SHJG_0185 or SHJG_1896 or SHJG_4298 or SHJG_4303 or SHJG_6638 or SHJG_7534 or SHJG_7710 or SHJG_7995. KEGG R10039.
- H2O + dhurrin <=> beta-D-glucose + (S)-4-hydroxymandelonitrile in the intracellular. RXN-9588.c (EC 3.2.1.-, 3.2.1.21), encoded by SHJG_0185 or SHJG_1896 or SHJG_4298 or SHJG_4303 or SHJG_6638 or SHJG_7534 or SHJG_7710 or SHJG_7995. KEGG R10035.
- H2O + (R)-amygdalin <=> (R)-prunasin + D-glucopyranose in the intracellular. amygdalin beta-glucosidase (EC 3.2.1.117, 3.2.1.21), encoded by SHJG_0185 or SHJG_1896 or SHJG_4298 or SHJG_4303 or SHJG_6638 or SHJG_7534 or SHJG_7710 or SHJG_7995. KEGG R02985.
- H2O + (R)-prunasin <=> mandelonitrile + D-glucopyranose in the intracellular. (R)-Prunasin beta-D-glucohydrolase (EC 3.2.1.118, 3.2.1.21), encoded by SHJG_0185 or SHJG_1896 or SHJG_4298 or SHJG_4303 or SHJG_6638 or SHJG_7534 or SHJG_7710 or SHJG_7995. KEGG R02558.
- formamide + H2O <=> NH4(+) + formate in the intracellular. Formamide amidohydrolase (EC 3.5.1.49), encoded by SHJG_1723. KEGG R00524.
- H(+) + diphosphate(3-) + AMP + L-asparagine zwitterion <=> NH4(+) + ATP + L-aspartate(1-) in the intracellular. L-aspartate:ammonia ligase (AMP-forming) (EC 6.3.1.1, 6.3.5.4), encoded by SHJG_2200 or SHJG_7002 or SHJG_8180 or SHJG_8534. KEGG R00483.
- NH4(+) + L-aspartate(1-) <=> L-asparagine zwitterion + H2O in the intracellular. L-Asparagine amidohydrolase (EC 3.5.1.1, 3.5.1.38, 3.5.5.4), encoded by SHJG_2200 or SHJG_7002 or SHJG_8180 or SHJG_8534. KEGG R00485.